Organism: Oryza alta
Source: MapMan bin assignment (PLAZA 5.0)

Genes assigned to this bin (10):
GWHGAZTO001478, GWHGAZTO006049, GWHGAZTO007733, GWHGAZTO010637, GWHGAZTO023051, GWHGAZTO035112, GWHGAZTO058350, GWHGAZTO058351, GWHGAZTO059836, GWHGAZTO062804

MapMan bin: Solute transport > carrier-mediated transport > APC superfamily > AAAP family > auxin transporter (AUX/LAX)
Identifier: 24.2.3.4.5
Parent bin: Solute transport > carrier-mediated transport > APC superfamily > AAAP family
